Phenylalanine metabolism - Actinoplanes missouriensis
KEGG pathway ams00360
Organism: Actinoplanes missouriensis (Prokaryotes > Bacteria > Actinomycetota > Actinoplanes)
Derived from the reference map by orthology, which does not show that the pathway is active here.
Class: Metabolism > Amino acid metabolism

[Phenylacetate degradation, phenylaxetate => acetyl-CoA/succinyl-CoA (module M00878, partly present)]
1) Phenylacetic acid => Phenylacetyl-CoA. Reaction R02539. No gene is listed for this step.
2) Phenylacetyl-CoA => 2-(1,2-Epoxy-1,2-dihydrophenyl)acetyl-CoA. Phenylacetyl-CoA + Oxygen + NADPH + H+ <=> 2-(1,2-Epoxy-1,2-dihydrophenyl)acetyl-CoA + H2O + NADP+ (R09838, EC 1.14.13.149). Catalysed by ring-1,2-phenylacetyl-CoA epoxidase subunit PaaA: AMIS_43500; ring-1,2-phenylacetyl-CoA epoxidase subunit PaaB: AMIS_43490; ring-1,2-phenylacetyl-CoA epoxidase subunit PaaC: AMIS_43480; ring-1,2-phenylacetyl-CoA epoxidase subunit PaaD: AMIS_43470; ring-1,2-phenylacetyl-CoA epoxidase subunit PaaE: AMIS_43460.
3) 2-(1,2-Epoxy-1,2-dihydrophenyl)acetyl-CoA <=> 2-Oxepin-2(3H)-ylideneacetyl-CoA (R09837, EC 5.3.3.18). Catalysed by 2-(1,2-epoxy-1,2-dihydrophenyl)acetyl-CoA isomerase: AMIS_75650.
4) 2-Oxepin-2(3H)-ylideneacetyl-CoA => 3-Oxo-5,6-dehydrosuberyl-CoA semialdehyde. 2-Oxepin-2(3H)-ylideneacetyl-CoA + H2O <=> 3-Oxo-5,6-dehydrosuberyl-CoA semialdehyde (R09836, EC 3.3.2.12). Catalysed by oxepin-CoA hydrolase / 3-oxo-5,6-dehydrosuberyl-CoA semialdehyde dehydrogenase: AMIS_43510.
5) 3-Oxo-5,6-dehydrosuberyl-CoA semialdehyde => 3-Oxo-5,6-dehydrosuberyl-CoA. 3-Oxo-5,6-dehydrosuberyl-CoA semialdehyde + NADP+ + H2O <=> 3-Oxo-5,6-dehydrosuberyl-CoA + NADPH + H+ (R09820, EC 1.2.1.91). Catalysed by oxepin-CoA hydrolase / 3-oxo-5,6-dehydrosuberyl-CoA semialdehyde dehydrogenase: AMIS_43510.
6) 3-Oxo-5,6-dehydrosuberyl-CoA => 5-Carboxy-2-pentenoyl-CoA. 3-Oxo-5,6-dehydrosuberyl-CoA + CoA <=> 5-Carboxy-2-pentenoyl-CoA + Acetyl-CoA (R09839, EC 2.3.1.223). Catalysed by 2-(1,2-epoxy-1,2-dihydrophenyl)acetyl-CoA isomerase: AMIS_75650.
7) 5-Carboxy-2-pentenoyl-CoA => (3S)-3-Hydroxyadipyl-CoA. 5-Carboxy-2-pentenoyl-CoA + H2O <=> (3S)-3-Hydroxyadipyl-CoA (R06942, EC 4.2.1.17). Catalysed by enoyl-CoA hydratase: AMIS_71500.
8) (3S)-3-Hydroxyadipyl-CoA => 3-Oxoadipyl-CoA. (3S)-3-Hydroxyadipyl-CoA + NAD+ <=> 3-Oxoadipyl-CoA + NADH + H+ (R06941, EC 1.1.1.157). Catalysed by 3-hydroxybutyryl-CoA dehydrogenase: AMIS_71840.
9) 3-Oxoadipyl-CoA => Succinyl-CoA. Reaction R00829. No gene is listed for this step.

[Further reactions]
  trans-Cinnamate => cis-3-(3-Carboxyethenyl)-3,5-cyclohexadiene-1,2-diol. trans-Cinnamate + Oxygen + NADH + H+ <=> cis-3-(3-Carboxyethenyl)-3,5-cyclohexadiene-1,2-diol + NAD+ (R06783, EC 1.14.12.19). Catalysed by 3-phenylpropionate/trans-cinnamate dioxygenase ferredoxin component: AMIS_16280.
  2-Hydroxy-2,4-pentadienoate => 4-Hydroxy-2-oxopentanoate. 2-Hydroxy-2,4-pentadienoate + H2O <=> 4-Hydroxy-2-oxopentanoate (R02601, EC 4.2.1.80). Catalysed by 2-keto-4-pentenoate hydratase: AMIS_19120.
  4-Hydroxy-2-oxopentanoate => Acetaldehyde. Acetaldehyde + Pyruvate <=> 4-Hydroxy-2-oxopentanoate (R00750, EC 4.1.3.39). Catalysed by 4-hydroxy 2-oxovalerate aldolase: AMIS_19100.
  Acetaldehyde <=> Acetyl-CoA. Acetaldehyde + CoA + NAD+ <=> Acetyl-CoA + NADH + H+ (R00228, EC 1.2.1.10). Catalysed by acetaldehyde dehydrogenase: AMIS_19110.
  Phenylpropanoate => cis-3-(Carboxy-ethyl)-3,5-cyclo-hexadiene-1,2-diol. Phenylpropanoate + Oxygen + NADH + H+ <=> cis-3-(Carboxy-ethyl)-3,5-cyclo-hexadiene-1,2-diol + NAD+ (R06782, EC 1.14.12.19). Catalysed by 3-phenylpropionate/trans-cinnamate dioxygenase ferredoxin component: AMIS_16280.
  Phenylpyruvate <=> L-Phenylalanine. L-Phenylalanine + 2-Oxoglutarate <=> Phenylpyruvate + L-Glutamate (R00694, EC 2.6.1.1, 2.6.1.9). Catalysed by aspartate aminotransferase: AMIS_38820; histidinol-phosphate aminotransferase: AMIS_10860, AMIS_15420, AMIS_77430.
  Phenylpyruvate => 2-Hydroxyphenylacetate. Phenylpyruvate + Oxygen <=> 2-Hydroxyphenylacetate + CO2 (R01372, EC 1.13.11.27). Catalysed by 4-hydroxyphenylpyruvate dioxygenase: AMIS_42960.
  2-Phenylacetamide => Phenylacetic acid. 2-Phenylacetamide + H2O <=> Phenylacetic acid + Ammonia (R02540, EC 3.5.1.4). Catalysed by amidase: AMIS_56550, AMIS_8000.
  L-Phenylalanine => 2-Phenylacetamide. L-Phenylalanine + Oxygen <=> 2-Phenylacetamide + CO2 (R00698, EC 1.11.1.21). Catalysed by catalase-peroxidase: AMIS_45620.
  Phenethylamine <=> Phenylacetaldehyde. Phenethylamine + Oxygen + H2O <=> Phenylacetaldehyde + Ammonia + Hydrogen peroxide (R02613, EC 1.4.3.4). Catalysed by monoamine oxidase: AMIS_26990.
  Phenylethyl alcohol <=> Phenylacetaldehyde. Phenylethyl alcohol + NAD+ <=> Phenylacetaldehyde + NADH + H+ (R02611, EC 1.1.1.90). Catalysed by aryl-alcohol dehydrogenase: AMIS_23030.
